Malonyl-CoA biosynthesis in Mesorhizobium loti

Class: Lipid metabolism. Proteins placed by automatic annotation (unreviewed entries).

Sub-pathway: malonyl-CoA from acetyl-CoA
Step 1 of 1: biotin carboxylase (EC 6.3.4.14). Genes: AU467_11415 (A0A117N535), C8D77_11949 (A0A8E2W6C2), C8D77_1011175 (A0A8E3B7J0)
  N(6)-biotinyl-L-lysyl-[protein] + hydrogencarbonate + ATP = N(6)-carboxybiotinyl-L-lysyl-[protein] + ADP + phosphate + H(+) [RHEA:13501]
Step 1 of 1: acetyl-CoA carboxytransferase (EC 2.1.3.15). Genes: accA (AU467_05050, A0A101KQY2), accA (C8D77_11835, A0A8E2W8L0), accD (C8D77_10573, A0A8E3B3L8)
  N(6)-carboxybiotinyl-L-lysyl-[protein] + acetyl-CoA = N(6)-biotinyl-L-lysyl-[protein] + malonyl-CoA [RHEA:54728]
